Pathway: Histidine metabolism - Muribaculum intestinale
KEGG pathway pary00340
Organism: Muribaculum intestinale (Prokaryotes > Bacteria > Bacteroidota > Muribaculum)
Projected from a reference pathway through KEGG orthologs, so not all of it need apply to this organism.
Class: Metabolism > Amino acid metabolism

## Histidine biosynthesis, PRPP => histidine (module M00026, complete in this genome)
(1) 5-Phospho-alpha-D-ribose 1-diphosphate <=> 1-(5-Phospho-D-ribosyl)-ATP. 1-(5-Phospho-D-ribosyl)-ATP + Diphosphate <=> ATP + 5-Phospho-alpha-D-ribose 1-diphosphate (R01071, EC 2.4.2.17). Catalysed by ATP phosphoribosyltransferase: A4V02_03355.
(2) 1-(5-Phospho-D-ribosyl)-ATP => Phosphoribosyl-AMP. 1-(5-Phospho-D-ribosyl)-ATP + H2O <=> Phosphoribosyl-AMP + Diphosphate (R04035, EC 3.6.1.31). Catalysed by phosphoribosyl-AMP cyclohydrolase / phosphoribosyl-ATP pyrophosphohydrolase: A4V02_04745.
(3) Phosphoribosyl-AMP => 5-(5-Phospho-D-ribosylaminoformimino)-1-(5-phosphoribosyl)-imidazole-4-carboxamide. Phosphoribosyl-AMP + H2O <=> 5-(5-Phospho-D-ribosylaminoformimino)-1-(5-phosphoribosyl)-imidazole-4-carboxamide (R04037, EC 3.5.4.19). Catalysed by phosphoribosyl-AMP cyclohydrolase / phosphoribosyl-ATP pyrophosphohydrolase: A4V02_04745.
(4) 5-(5-Phospho-D-ribosylaminoformimino)-1-(5-phosphoribosyl)-imidazole-4-carboxamide <=> N-(5'-Phospho-D-1'-ribulosylformimino)-5-amino-1-(5''-phospho-D-ribosyl)-4-imidazolecarboxamide (R04640, EC 5.3.1.16). Catalysed by phosphoribosylformimino-5-aminoimidazole carboxamide ribotide isomerase: A4V02_04755.
(5) N-(5'-Phospho-D-1'-ribulosylformimino)-5-amino-1-(5''-phospho-D-ribosyl)-4-imidazolecarboxamide => D-erythro-1-(Imidazol-4-yl)glycerol 3-phosphate. N-(5'-Phospho-D-1'-ribulosylformimino)-5-amino-1-(5''-phospho-D-ribosyl)-4-imidazolecarboxamide + L-Glutamine <=> D-erythro-1-(Imidazol-4-yl)glycerol 3-phosphate + 1-(5'-Phosphoribosyl)-5-amino-4-imidazolecarboxamide + L-Glutamate (R04558, EC 4.3.2.10). Catalysed by imidazole glycerol-phosphate synthase subunit HisF: A4V02_04750; imidazole glycerol-phosphate synthase subunit HisH: A4V02_04760.
(6) D-erythro-1-(Imidazol-4-yl)glycerol 3-phosphate => 3-(Imidazol-4-yl)-2-oxopropyl phosphate. D-erythro-1-(Imidazol-4-yl)glycerol 3-phosphate <=> 3-(Imidazol-4-yl)-2-oxopropyl phosphate + H2O (R03457, EC 4.2.1.19). Catalysed by imidazoleglycerol-phosphate dehydratase / histidinol-phosphatase: A4V02_03370.
(7) 3-(Imidazol-4-yl)-2-oxopropyl phosphate <=> L-Histidinol phosphate. L-Histidinol phosphate + 2-Oxoglutarate <=> 3-(Imidazol-4-yl)-2-oxopropyl phosphate + L-Glutamate (R03243, EC 2.6.1.9). Catalysed by histidinol-phosphate aminotransferase: A4V02_03365.
(8) L-Histidinol phosphate => L-Histidinol. L-Histidinol phosphate + H2O <=> L-Histidinol + Orthophosphate (R03013, EC 3.1.3.15). Catalysed by imidazoleglycerol-phosphate dehydratase / histidinol-phosphatase: A4V02_03370; histidinol-phosphatase (PHP family): A4V02_02875.
(9) L-Histidinol => L-Histidinal. L-Histidinol + NAD+ <=> L-Histidinal + NADH + H+ (R03012, EC 1.1.1.23). Catalysed by histidinol dehydrogenase: A4V02_03360.
(10) L-Histidinal => L-Histidine. L-Histidinal + H2O + NAD+ <=> L-Histidine + NADH + H+ (R01163, EC 1.1.1.23). Catalysed by histidinol dehydrogenase: A4V02_03360.

## Modules complete in this genome
Histidine biosynthesis, PRPP => histidine (M00026)
